# Predicted complex ARIH1-C1orf226-EWSR1-FIP1L1 and others
Organism: Homo sapiens
Complex Portal accession: CPX-26131

Components:
1. C1orf226 (Uncharacterized protein C1orf226, UniProt A1L170)
2. HNRNPDL (Heterogeneous nuclear ribonucleoprotein D-like, UniProt O14979)
3. HNRNPR (Heterogeneous nuclear ribonucleoprotein R, UniProt O43390)
4. SYNCRIP (Heterogeneous nuclear ribonucleoprotein Q, UniProt O60506)
5. KHDRBS3 (KH domain-containing, RNA-binding, signal transduction-associated protein 3, UniProt O75525)
6. HNRNPL (Heterogeneous nuclear ribonucleoprotein L, UniProt P14866)
7. HNRNPA2B1 (Heterogeneous nuclear ribonucleoproteins A2/B1, UniProt P22626)
8. MRE11 (Double-strand break repair protein MRE11, UniProt P49959)
9. HNRNPA3 (Heterogeneous nuclear ribonucleoprotein A3, UniProt P51991)
10. PSME3 (Proteasome activator complex subunit 3, UniProt P61289)
11. SRSF3 (Serine/arginine-rich splicing factor 3, UniProt P84103)
12. HNRNPU (Heterogeneous nuclear ribonucleoprotein U, UniProt Q00839)
13. EWSR1 (RNA-binding protein EWS, UniProt Q01844)
14. SAFB2 (Scaffold attachment factor B2, UniProt Q14151)
15. SAFB (Scaffold attachment factor B1, UniProt Q15424)
16. HNRNPUL2 (Heterogeneous nuclear ribonucleoprotein U-like protein 2, UniProt Q1KMD3)
17. FIP1L1 (Pre-mRNA 3'-end-processing factor FIP1, UniProt Q6UN15)
18. NUP54 (Nucleoporin p54, UniProt Q7Z3B4)
19. RBMXL1 (RNA binding motif protein, X-linked-like-1, UniProt Q96E39)
20. ZFR (Zinc finger RNA-binding protein, UniProt Q96KR1)
21. QKI (KH domain-containing RNA-binding protein QKI, UniProt Q96PU8)
22. PRMT1 (Protein arginine N-methyltransferase 1, UniProt Q99873)
23. ARIH1 (E3 ubiquitin-protein ligase ARIH1, UniProt Q9Y4X5)

Evidence: machine learning method evidence used in automatic assertion (ECO:0008004)